A KEGG organism pathway
Organism: Planococcus maritimus (Prokaryotes > Bacteria > Bacilli > Planococcus)
Projected from a reference pathway through KEGG orthologs, so not all of it need apply to this organism.
Only part of this genome's gene assignments is listed here.

Reaction sequence 1 (genes listed for only part of it)
(1) Acetyl-CoA => Pyruvate. Reaction R01196 or R10866.
(2) Pyruvate => Phosphoenolpyruvate. Reaction R00199 or R00206.
(3) Phosphoenolpyruvate => Oxaloacetate. Reaction R00345.
Alternative to steps 2-3: Pyruvate => Oxaloacetate. ATP + Pyruvate + HCO3- <=> ADP + Orthophosphate + Oxaloacetate (R00344, EC 6.4.1.1). Catalysed by pyruvate carboxylase: BBI11_11265.
(4) Oxaloacetate => (S)-Malate. (S)-Malate + NAD+ <=> Oxaloacetate + NADH + H+ (R00342, EC 1.1.1.37). Catalysed by malate dehydrogenase: BBI11_07440.
(5) (S)-Malate <=> Fumarate. (S)-Malate <=> Fumarate + H2O (R01082, EC 4.2.1.2). Catalysed by fumarate hydratase, class II: BBI11_02985.
(6) Fumarate <=> Succinate. Quinone + Succinate <=> Hydroquinone + Fumarate (R02164, EC 1.3.5.1). Catalysed by succinate dehydrogenase flavoprotein subunit: BBI11_07665; succinate dehydrogenase iron-sulfur subunit: BBI11_07670; succinate dehydrogenase cytochrome b subunit: BBI11_07660.
(7) Succinate => Succinyl-CoA. ATP + Succinate + CoA <=> ADP + Orthophosphate + Succinyl-CoA (R00405, EC 6.2.1.5). Catalysed by succinyl-CoA synthetase alpha subunit: BBI11_10760; succinyl-CoA synthetase beta subunit: BBI11_10765.
(8) Succinyl-CoA => 2-Oxoglutarate. Reaction R01197.
(9) 2-Oxoglutarate => Isocitrate. Isocitrate + NADP+ <=> 2-Oxoglutarate + CO2 + NADPH + H+ (R00267, EC 1.1.1.42). Catalysed by isocitrate dehydrogenase: BBI11_07435.
(10) Isocitrate => cis-Aconitate. Isocitrate <=> cis-Aconitate + H2O (R01900, EC 4.2.1.3). Catalysed by aconitate hydratase: BBI11_09320.
(11) cis-Aconitate => Citrate. Citrate <=> cis-Aconitate + H2O (R01325, EC 4.2.1.3). Catalysed by aconitate hydratase: BBI11_09320.
(12) Citrate => (3S)-Citryl-CoA. Reaction R01322.
(13) (3S)-Citryl-CoA => Oxaloacetate + Acetyl-CoA. Reaction R00354.

Further reactions
Acetyl-CoA => Malonyl-CoA. ATP + Acetyl-CoA + HCO3- <=> ADP + Orthophosphate + Malonyl-CoA (R00742, EC 6.4.1.2). Catalysed by acetyl-CoA carboxylase, biotin carboxylase subunit: BBI11_08545, BBI11_11155; acetyl-CoA carboxylase carboxyl transferase subunit alpha: BBI11_07410; acetyl-CoA carboxylase carboxyl transferase subunit beta: BBI11_07405; acetyl-CoA carboxylase biotin carboxyl carrier protein: BBI11_08540, BBI11_11150.
(S)-Methylmalonyl-CoA => (R)-Methylmalonyl-CoA. (R)-Methylmalonyl-CoA <=> (S)-Methylmalonyl-CoA (R02765, EC 5.1.99.1). Catalysed by methylmalonyl-CoA/ethylmalonyl-CoA epimerase: BBI11_08680.
(R)-Methylmalonyl-CoA <=> Succinyl-CoA (R00833, EC 5.4.99.2). Catalysed by methylmalonyl-CoA mutase: BBI11_08655, BBI11_08660.
Acetoacetyl-CoA => Acetyl-CoA. 2 Acetyl-CoA <=> CoA + Acetoacetyl-CoA (R00238, EC 2.3.1.9). Catalysed by acetyl-CoA C-acetyltransferase: BBI11_13960.
Formate + Tetrahydrofolate => 10-Formyltetrahydrofolate. Tetrahydrofolate + Formate + ATP <=> ADP + Orthophosphate + 10-Formyltetrahydrofolate (R00943, EC 6.3.4.3). Catalysed by formate--tetrahydrofolate ligase: BBI11_02485.
10-Formyltetrahydrofolate => 5,10-Methenyltetrahydrofolate. 5,10-Methenyltetrahydrofolate + H2O <=> 10-Formyltetrahydrofolate + H+ (R01655, EC 3.5.4.9). Catalysed by methylenetetrahydrofolate dehydrogenase (NADP+) / methenyltetrahydrofolate cyclohydrolase: BBI11_08560.
5,10-Methenyltetrahydrofolate => 5,10-Methylenetetrahydrofolate. 5,10-Methylenetetrahydrofolate + NADP+ <=> 5,10-Methenyltetrahydrofolate + NADPH (R01220, EC 1.5.1.5). Catalysed by methylenetetrahydrofolate dehydrogenase (NADP+) / methenyltetrahydrofolate cyclohydrolase: BBI11_08560.
Acetate => Acetyl-CoA. ATP + Acetate + CoA <=> AMP + Diphosphate + Acetyl-CoA (R00235, EC 6.2.1.1). Catalysed by acetyl-CoA synthetase: BBI11_07240, BBI11_07300, BBI11_14405.

Name of this pathway: Carbon fixation pathways in prokaryotes - Planococcus maritimus
KEGG pathway pmat00720
Class: Metabolism > Energy metabolism
